Pyridoxal phosphate biosynthesis in Alistipes finegoldii DSM 17242

Genome GCF_000265365.1 (Bacteroidota); 4 of 8 orthologous groups present.

- PdxB, 4-phosphoerythronate dehydrogenase (COG1052; EC 1.1.1.290): ALFI_RS14435 (WP_014776350.1, 313 aa), ALFI_RS15810 (WP_009598270.1, 338 aa)
  4-phospho-D-erythronate + NAD(+) = (R)-3-hydroxy-2-oxo-4-phosphooxybutanoate + NADH + H(+)
- dxs, Deoxyxylulose-5-phosphate synthase (COG1154; EC 2.2.1.7): ALFI_RS06010 (WP_009597526.1, 632 aa)
  D-glyceraldehyde 3-phosphate + pyruvate + H(+) = 1-deoxy-D-xylulose 5-phosphate + CO2
- pdxA, 4-hydroxy-L-threonine phosphate dehydrogenase PdxA (COG1995; EC 1.1.1.262): ALFI_RS05610 (WP_009596720.1, 364 aa)
  4-(phosphooxy)-L-threonine + NAD(+) = 3-amino-2-oxopropyl phosphate + CO2 + NADH
- pdxJ, Pyridoxine 5'-phosphate synthase PdxJ (COG0854; EC 2.6.99.2): ALFI_RS09600 (WP_014775664.1, 237 aa)
  3-amino-2-oxopropyl phosphate + 1-deoxy-D-xylulose 5-phosphate = pyridoxine 5'-phosphate + phosphate + 2 H2O + H(+)
Not found in this genome: pdxK (COG2240), pdxH (COG0259), SNZ1 (COG0214), SNZ2 (COG0311)
